One subsystem of EMBL GEMs Atopobacter phocae ATCC BAA 285, a genome-scale metabolic model of Atopobacter phocae ATCC BAA 285: 21 reactions and 26 genes.
The model file names no subsystems; reactions are grouped by the subsystem or pathway that their identifiers have in BiGG, VMH, KEGG or MetaCyc, so a group may be only a fragment of its pathway.

1. Enolase, EC 4.2.1.11
   D-Glycerate 2-phosphate ⇌ H2O + Phosphoenolpyruvate  (cytosol)
   Genes: WP_025729537.1

2. Pyruvate kinase, EC 2.7.1.40
   ADP + H+ + Phosphoenolpyruvate → ATP + Pyruvate  (cytosol)
   Genes: WP_025728575.1

3. L-lactate dehydrogenase, EC 1.1.1.27
   L-Lactate + NAD+ ⇌ H+ + NADH + Pyruvate  (cytosol)
   Genes: WP_035446087.1

4. Pyruvate dehydrogenase, EC 2.3.1.12
   CoA + NAD+ + Pyruvate → Acetyl-CoA + CO2 + NADH  (cytosol)
   Genes: (WP_025727957.1 and WP_025727959.1 and WP_025727961.1) or (WP_025727955.1 and WP_025727957.1 and WP_025727959.1 and WP_025727961.1)

5. Glucose 6 phosphate isomerase, EC 5.3.1.9
   Beta D glucose 6 phosphate ⇌ D-Fructose 6-phosphate  (cytosol)

6. Fructose 6-phosphate aldolase, EC 4.1.2
   D-Fructose 6-phosphate ⇌ Dihydroxyacetone + Glyceraldehyde 3-phosphate  (cytosol)

7. Fructose-bisphosphate aldolase, EC 4.1.2.13
   D-Fructose 1,6-bisphosphate ⇌ Dihydroxyacetone phosphate + Glyceraldehyde 3-phosphate  (cytosol)
   Genes: WP_025729775.1

8. Triose-phosphate isomerase, EC 5.3.1.1
   Dihydroxyacetone phosphate ⇌ Glyceraldehyde 3-phosphate  (cytosol)
   Genes: WP_025729541.1

9. Glyceraldehyde-3-phosphate dehydrogenase, EC 1.2.1.59
   Glyceraldehyde 3-phosphate + NAD+ + Phosphate ⇌ 3-Phospho-D-glyceroyl phosphate + H+ + NADH  (cytosol)
   Genes: WP_025729545.1

10. Phosphoglycerate kinase, EC 2.7.2.3
   3-Phospho-D-glycerate + ATP ⇌ 3-Phospho-D-glyceroyl phosphate + ADP  (cytosol)
   Genes: WP_025729543.1

11. Phosphofructokinase, EC 2.7.1.11
   ATP + D-Fructose 6-phosphate → ADP + D-Fructose 1,6-bisphosphate + H+  (cytosol)
   Genes: WP_025728573.1

12. Glucose-6-phosphate isomerase, EC 5.3.1.9
   D-Glucose 6-phosphate ⇌ D-Fructose 6-phosphate  (cytosol)
   Genes: WP_025730290.1

13. Glycine-cleavage complex, EC 1.8.1.4
   NAD+ + Dihydrolipolprotein → H+ + NADH + Lipoylprotein  (cytosol)
   Genes: WP_025727961.1

14. Phosphoglycerate mutase, EC 5.4.2.12
   D-Glycerate 2-phosphate ⇌ 3-Phospho-D-glycerate  (cytosol)
   Genes: WP_025729044.1 or WP_025729048.1 or WP_025729539.1 or WP_025730229.1

15. Glucose-6-phosphate phosphatase, EC 3.1.3.9
   D-Glucose 6-phosphate + H2O → D-Glucose + Phosphate  (cytosol)
   Genes: WP_025728687.1 or WP_025730062.1

16. Hexokinase (D-glucose:ATP), EC 2.7.1.2
   ATP + D-Glucose → ADP + D-Glucose 6-phosphate + H+  (cytosol)
   Genes: WP_035445912.1

17. 1,4-alpha-glucan branching enzyme (glycogen -> bglycogen), EC 2.4.1.18
   Glycogen → Branching glycogen  (cytosol)
   Genes: WP_035446202.1

18. Glycogen phosphorylase, EC 2.4.1.1
   Branching glycogen + Phosphate → D-Glucose 1-phosphate  (cytosol)
   Genes: WP_025730337.1

19. Glucose-1-phosphate adenylyltransferase, EC 2.7.7.27
   ATP + D-Glucose 1-phosphate + H+ → ADPglucose + Diphosphate  (cytosol)
   Genes: WP_025729750.1 or WP_025729752.1 or WP_025730455.1

20. Glycogen synthase (ADPGlc), EC 2.4.1.21
   ADPglucose → ADP + Glycogen + H+  (cytosol)
   Genes: WP_025729753.1

21. Glycogen phosphorylase
   Glycogen + Phosphate → D-Glucose 1-phosphate  (cytosol)
   Genes: WP_025730337.1 or WP_035446202.1

Subsystem: Glycolysis / Gluconeogenesis